A KEGG organism pathway
Organism: Advenella alkanexedens (Prokaryotes > Bacteria > Betaproteobacteria > Advenella)
Projected from a reference pathway through KEGG orthologs, so not all of it need apply to this organism.

Reaction sequence 1 (genes listed for only part of it)
1. trans-Cinnamate => cis-3-(3-Carboxyethenyl)-3,5-cyclohexadiene-1,2-diol. trans-Cinnamate + Oxygen + NADH + H+ <=> cis-3-(3-Carboxyethenyl)-3,5-cyclohexadiene-1,2-diol + NAD+ (R06783, EC 1.14.12.19). Catalysed by 3-phenylpropionate/trans-cinnamate dioxygenase ferredoxin reductase component: Q3V95_01595; 3-phenylpropionate/trans-cinnamate dioxygenase subunit alpha: Q3V95_01620; 3-phenylpropionate/trans-cinnamate dioxygenase subunit beta: Q3V95_01615; 3-phenylpropionate/trans-cinnamate dioxygenase ferredoxin component: Q3V95_01610.
2. cis-3-(3-Carboxyethenyl)-3,5-cyclohexadiene-1,2-diol => trans-2,3-Dihydroxycinnamate. cis-3-(3-Carboxyethenyl)-3,5-cyclohexadiene-1,2-diol + NAD+ <=> trans-2,3-Dihydroxycinnamate + NADH + H+ (R06785, EC 1.3.1.87). Catalysed by 2,3-dihydroxy-2,3-dihydrophenylpropionate dehydrogenase: hcaB (Q3V95_01605).
3. From the substrate of step 1: trans-Cinnamate => trans-3-Hydroxycinnamate. Reaction R06781. No gene is listed for this step.
4. trans-3-Hydroxycinnamate => trans-2,3-Dihydroxycinnamate. trans-3-Hydroxycinnamate + Oxygen + NADH + H+ <=> trans-2,3-Dihydroxycinnamate + H2O + NAD+ (R06787, EC 1.14.13.127). Catalysed by 3-(3-hydroxy-phenyl)propionate hydroxylase: Q3V95_07625, Q3V95_07880, Q3V95_11440.
5. trans-2,3-Dihydroxycinnamate => 2-Hydroxy-6-ketononatrienedioate. trans-2,3-Dihydroxycinnamate + Oxygen <=> 2-Hydroxy-6-ketononatrienedioate (R06788, EC 1.13.11.16). Catalysed by 2,3-dihydroxyphenylpropionate 1,2-dioxygenase: Q3V95_01600, Q3V95_07630.
6. 2-Hydroxy-6-ketononatrienedioate => 2-Hydroxy-2,4-pentadienoate. 2-Hydroxy-6-ketononatrienedioate + H2O <=> 2-Hydroxy-2,4-pentadienoate + Fumarate (R06789, EC 3.7.1.14). Catalysed by 2-hydroxy-6-oxonona-2,4-dienedioate hydrolase: Q3V95_01630, Q3V95_07620.
7. 2-Hydroxy-2,4-pentadienoate => 4-Hydroxy-2-oxopentanoate. 2-Hydroxy-2,4-pentadienoate + H2O <=> 4-Hydroxy-2-oxopentanoate (R02601, EC 4.2.1.80). Catalysed by 2-keto-4-pentenoate hydratase: Q3V95_01635, mhpD (Q3V95_07635).
8. 4-Hydroxy-2-oxopentanoate => Acetaldehyde. Acetaldehyde + Pyruvate <=> 4-Hydroxy-2-oxopentanoate (R00750, EC 4.1.3.39). Catalysed by 4-hydroxy 2-oxovalerate aldolase: dmpG (Q3V95_07650).
9. Acetaldehyde <=> Acetyl-CoA. Acetaldehyde + CoA + NAD+ <=> Acetyl-CoA + NADH + H+ (R00228, EC 1.2.1.10). Catalysed by acetaldehyde dehydrogenase: Q3V95_07645.

Further reactions
  2-(1,2-Epoxy-1,2-dihydrophenyl)acetyl-CoA <=> 2-Oxepin-2(3H)-ylideneacetyl-CoA (R09837, EC 5.3.3.18). Catalysed by 2-(1,2-epoxy-1,2-dihydrophenyl)acetyl-CoA isomerase: paaG (Q3V95_05675).
  3-Oxo-5,6-dehydrosuberyl-CoA => 5-Carboxy-2-pentenoyl-CoA. 3-Oxo-5,6-dehydrosuberyl-CoA + CoA <=> 5-Carboxy-2-pentenoyl-CoA + Acetyl-CoA (R09839, EC 2.3.1.223). Catalysed by 2-(1,2-epoxy-1,2-dihydrophenyl)acetyl-CoA isomerase: paaG.
  5-Carboxy-2-pentenoyl-CoA => (3S)-3-Hydroxyadipyl-CoA. 5-Carboxy-2-pentenoyl-CoA + H2O <=> (3S)-3-Hydroxyadipyl-CoA (R06942, EC 4.2.1.17). Catalysed by enoyl-CoA hydratase: Q3V95_02960.
  (3S)-3-Hydroxyadipyl-CoA => 3-Oxoadipyl-CoA. (3S)-3-Hydroxyadipyl-CoA + NAD+ <=> 3-Oxoadipyl-CoA + NADH + H+ (R06941, EC 1.1.1.157). Catalysed by 3-hydroxybutyryl-CoA dehydrogenase: Q3V95_12720.
  3-(2,3-Dihydroxyphenyl)propanoate => 2-Hydroxy-6-oxonona-2,4-diene-1,9-dioate. 3-(2,3-Dihydroxyphenyl)propanoate + Oxygen <=> 2-Hydroxy-6-oxonona-2,4-diene-1,9-dioate (R04376, EC 1.13.11.16). Catalysed by 2,3-dihydroxyphenylpropionate 1,2-dioxygenase: Q3V95_01600, Q3V95_07630.
  2-Hydroxy-6-oxonona-2,4-diene-1,9-dioate => Succinate + 2-Hydroxy-2,4-pentadienoate. 2-Hydroxy-2,4-pentadienoate + Succinate <=> 2-Hydroxy-6-oxonona-2,4-diene-1,9-dioate + H2O (R02603, EC 3.7.1.14). Catalysed by 2-hydroxy-6-oxonona-2,4-dienedioate hydrolase: Q3V95_01630, Q3V95_07620.
  3-(3-Hydroxyphenyl)propanoic acid => 3-(2,3-Dihydroxyphenyl)propanoate. 3-(3-Hydroxyphenyl)propanoic acid + Oxygen + NADH + H+ <=> 3-(2,3-Dihydroxyphenyl)propanoate + H2O + NAD+ (R06786, EC 1.14.13.127). Catalysed by 3-(3-hydroxy-phenyl)propionate hydroxylase: Q3V95_07625, Q3V95_07880, Q3V95_11440.
  Phenylpropanoate => cis-3-(Carboxy-ethyl)-3,5-cyclo-hexadiene-1,2-diol. Phenylpropanoate + Oxygen + NADH + H+ <=> cis-3-(Carboxy-ethyl)-3,5-cyclo-hexadiene-1,2-diol + NAD+ (R06782, EC 1.14.12.19). Catalysed by 3-phenylpropionate/trans-cinnamate dioxygenase ferredoxin reductase component: Q3V95_01595; 3-phenylpropionate/trans-cinnamate dioxygenase subunit alpha: Q3V95_01620; 3-phenylpropionate/trans-cinnamate dioxygenase subunit beta: Q3V95_01615; 3-phenylpropionate/trans-cinnamate dioxygenase ferredoxin component: Q3V95_01610.
  cis-3-(Carboxy-ethyl)-3,5-cyclo-hexadiene-1,2-diol => 3-(2,3-Dihydroxyphenyl)propanoate. cis-3-(Carboxy-ethyl)-3,5-cyclo-hexadiene-1,2-diol + NAD+ <=> 3-(2,3-Dihydroxyphenyl)propanoate + NADH + H+ (R06784, EC 1.3.1.87). Catalysed by 2,3-dihydroxy-2,3-dihydrophenylpropionate dehydrogenase: hcaB.
  Phenylpyruvate <=> L-Phenylalanine. L-Phenylalanine + 2-Oxoglutarate <=> Phenylpyruvate + L-Glutamate (R00694, EC 2.6.1.57, 2.6.1.9). Catalysed by histidinol-phosphate aminotransferase: hisC (Q3V95_09345); aromatic-amino-acid transaminase: Q3V95_02040, Q3V95_08205.
  D-Phenylalanine => Phenylpyruvate. D-Phenylalanine + H2O + Quinone <=> Phenylpyruvate + Ammonia + Hydroquinone (R01374, EC 1.4.5.1). Catalysed by D-amino-acid dehydrogenase: Q3V95_01310, Q3V95_06820.
  Phenylpyruvate => 2-Hydroxyphenylacetate. Phenylpyruvate + Oxygen <=> 2-Hydroxyphenylacetate + CO2 (R01372, EC 1.13.11.27). Catalysed by 4-hydroxyphenylpyruvate dioxygenase: hppD (Q3V95_04680).
  D-Phenylalanine <=> Phenylpyruvate. D-Phenylalanine + 2-Oxoglutarate <=> Phenylpyruvate + D-Glutamate (R01582, EC 2.6.1.21). Catalysed by D-alanine transaminase: Q3V95_02585.

The pathway described above: Phenylalanine metabolism - Advenella alkanexedens
KEGG pathway aaln00360
Class: Metabolism > Amino acid metabolism

Modules complete in this genome
  Trans-cinnamate degradation, trans-cinnamate => acetyl-CoA (M00545)
